Pathway: Nitrogen metabolism - Rhodoluna lacicola
KEGG pathway rla00910
Organism: Rhodoluna lacicola (Prokaryotes > Bacteria > Actinomycetota > Rhodoluna)
The steps and any description are KEGG's general ones. This genome's genes are matched to them by orthology.
Class: Metabolism > Energy metabolism

## Reactions
Ammonia => L-Glutamine. ATP + L-Glutamate + Ammonia <=> ADP + Orthophosphate + L-Glutamine (R00253, EC 6.3.1.2). Catalysed by glutamine synthetase: Rhola_00006670, Rhola_00006690.
L-Glutamate <=> Ammonia. L-Glutamate + NADP+ + H2O <=> 2-Oxoglutarate + Ammonia + NADPH + H+ (R00248, EC 1.4.1.13). Catalysed by glutamate synthase (NADPH) large chain: Rhola_00007620; glutamate synthase (NADPH) small chain: Rhola_00007630.
L-Glutamine => L-Glutamate. 2 L-Glutamate + NADP+ <=> L-Glutamine + 2-Oxoglutarate + NADPH + H+ (R00114, EC 1.4.1.13). Catalysed by glutamate synthase (NADPH) large chain: Rhola_00007620; glutamate synthase (NADPH) small chain: Rhola_00007630.
CO2 => HCO3-. HCO3- + H+ <=> CO2 + H2O (R10092, EC 4.2.1.1). Catalysed by carbonic anhydrase: Rhola_00009890.
